UMP biosynthesis via de novo pathway in Pseudonocardia benzenivorans CB1190

Class: Pyrimidine metabolism. Proteins placed by automatic annotation (unreviewed entries).

Sub-pathway: (S)-dihydroorotate from bicarbonate
Step 1 of 3: carbamoyl-phosphate synthase (glutamine-hydrolyzing) (EC 6.3.5.5); glutaminase (EC 3.5.1.2). Genes: carA (Psed_3525, F4CZG7)
  hydrogencarbonate + L-glutamine + 2 ATP + H2O = carbamoyl phosphate + L-glutamate + 2 ADP + phosphate + 2 H(+) [RHEA:18633]
  L-glutamine + H2O = L-glutamate + NH4(+) [RHEA:15889]
Step 1 of 3: carbamoyl-phosphate synthase (glutamine-hydrolyzing) (EC 6.3.5.5); carbamoyl-phosphate synthase (ammonia) (EC 6.3.4.16). Genes: carB (Psed_3524, F4CZG6)
  hydrogencarbonate + L-glutamine + 2 ATP + H2O = carbamoyl phosphate + L-glutamate + 2 ADP + phosphate + 2 H(+) [RHEA:18633]
  hydrogencarbonate + NH4(+) + 2 ATP = carbamoyl phosphate + 2 ADP + phosphate + 2 H(+) [RHEA:18029]
Step 2 of 3: aspartate carbamoyltransferase (EC 2.1.3.2). Genes: pyrB (Psed_3527, F4D044)
  carbamoyl phosphate + L-aspartate = N-carbamoyl-L-aspartate + phosphate + H(+) [RHEA:20013]
Step 3 of 3: dihydroorotase (EC 3.5.2.3). Genes: pyrC (Psed_3526, F4D043)
  (S)-dihydroorotate + H2O = N-carbamoyl-L-aspartate + H(+) [RHEA:24296]

Sub-pathway: orotate from (S)-dihydroorotate (quinone route)
Step 1 of 1: dihydroorotate dehydrogenase (quinone) (EC 1.3.5.2). Genes: pyrD (Psed_0538, F4CQL0)
  (S)-dihydroorotate + a quinone = orotate + a quinol [RHEA:30187]

Sub-pathway: UMP from orotate
Step 1 of 2: orotate phosphoribosyltransferase (EC 2.4.2.10). Genes: pyrE (Psed_6540, F4CV83)
  orotidine 5'-phosphate + diphosphate = orotate + 5-phospho-alpha-D-ribose 1-diphosphate [RHEA:10380]
Step 2 of 2: orotidine-5'-phosphate decarboxylase (EC 4.1.1.23). Genes: Psed_3523 (F4CZG5)
  orotidine 5'-phosphate + H(+) = UMP + CO2 [RHEA:11596]
